Amino sugar and nucleotide sugar metabolism in Magnetospira sp. QH-2
Subsystem of KBase model GCF_000968135.1, a genome-scale metabolic model of Magnetospira sp. QH-2. It holds 11 reactions and 15 genes.
The model file names no subsystems; reactions are grouped by the subsystem or pathway that their identifiers have in BiGG, VMH, KEGG or MetaCyc, so a group may be only a fragment of its pathway.

- CDP-glucose → H2O + CDP-4-dehydro-6-deoxy-D-glucose in the cytosol. CDPglucose 4,6-hydro-lyase (EC 4.2.1.45), encoded by MGMAQ_RS18385.
- NADP + UDP-MurNAc ⇌ NADPH + H+ + UDP-N-acetylglucosamine enolpyruvate in the cytosol. UDP-N-acetylmuramate:NADP+ oxidoreductase (EC 1.1.1.158, 1.3.1.98), encoded by MGMAQ_RS04055.
- UDP-N-acetylglucosamine + Phosphoenolpyruvate ⇌ Phosphate + UDP-N-acetylglucosamine enolpyruvate in the cytosol. Phosphoenolpyruvate:UDP-N-acetyl-D-glucosamine 1-carboxyvinyl-transferase (EC 2.5.1.7), encoded by MGMAQ_RS12400.
- Acetyl-CoA + D-Glucosamine1-phosphate → CoA + H+ + N-Acetyl-D-glucosamine1-phosphate in the cytosol. Acetyl-CoA:D-glucosamine-1-phosphate N-acetyltransferase (EC 2.3.1.157), encoded by MGMAQ_RS03820.
- UTP + N-Acetyl-D-glucosamine1-phosphate ⇌ PPi + UDP-N-acetylglucosamine in the cytosol. UTP:N-acetyl-alpha-D-glucosamine-1-phosphate uridylyltransferase (EC 2.7.7.23), encoded by MGMAQ_RS03820.
- H2O + UDP-N-acetylglucosamine → UDP + N-Acetyl-D-mannosamine in the cytosol. UDP-N-acetyl-D-glucosamine 2-epimerase (EC 3.2.1.183, 5.1.3.14), encoded by MGMAQ_RS05560 and MGMAQ_RS03490.
- H2O + Phosphoenolpyruvate + N-Acetyl-D-mannosamine → Phosphate + Neu5Ac in the cytosol. phosphoenolpyruvate:N-acetyl-D-mannosamine C-(1-carboxyvinyl)transferase (phosphate-hydrolysing, 2-carboxy-2-oxoethyl-forming) (EC 2.5.1.56, 4.1.3.19), encoded by MGMAQ_RS03495 and MGMAQ_RS05420.
- CTP + Neu5Ac → PPi + H+ + CMP-N-acetylneuraminate in the cytosol. CTP:N-acetylneuraminate cytidylyltransferase (EC 2.7.7.43), encoded by MGMAQ_RS17735.
- UDP-N-acetylglucosamine ⇌ UDP-N-acetyl-D-galactosamine in the cytosol. UDP-N-acetyl-D-glucosamine 4-epimerase (EC 5.1.3.2, 5.1.3.7), encoded by MGMAQ_RS05580 and MGMAQ_RS04385 and MGMAQ_RS17520 and MGMAQ_RS05485 and MGMAQ_RS17475.
- UDP-N-acetylglucosamine ⇌ UDP-N-acetyl-D-mannosamine in the cytosol. UDP-N-acetyl-D-glucosamine 2-epimerase (EC 5.1.3.14), encoded by MGMAQ_RS05560 and MGMAQ_RS03490.
- D-Glucosamine1-phosphate ⇌ D-Glucosamine phosphate in the cytosol. D-Glucosamine 1-phosphate 1,6-phosphomutase (EC 5.4.2.10), encoded by MGMAQ_RS06705.

Genes: MGMAQ_RS18385, MGMAQ_RS17735, MGMAQ_RS05560, MGMAQ_RS03490, MGMAQ_RS05580, MGMAQ_RS04385, MGMAQ_RS17520, MGMAQ_RS05485, MGMAQ_RS17475, MGMAQ_RS03495, MGMAQ_RS05420, MGMAQ_RS04055, MGMAQ_RS12400, MGMAQ_RS03820, MGMAQ_RS06705